Pathway: Other glycan degradation - Bifidobacterium angulatum
KEGG pathway bang00511
Organism: Bifidobacterium angulatum (Prokaryotes > Bacteria > Actinomycetota > Bifidobacterium)
The steps and any description are KEGG's general ones. This genome's genes are matched to them by orthology.
Class: Metabolism > Glycan biosynthesis and metabolism

[Genes]
- BBAG_1474: beta-galactosidase [K01190; EC 3.2.1.23]
- BBAG_0058: beta-galactosidase large subunit [K01190; EC 3.2.1.23]
- BBAG_0059: beta-galactosidase small subunit [K01190; EC 3.2.1.23]
